Organism: Hydrocarboniclastica marina. Proteins placed by automatic annotation (unreviewed entries).

Sub-pathway: (R)-lactate from methylglyoxal
Step 2 of 2: hydroxyacylglutathione hydrolase (EC 3.1.2.6). Genes: gloB (soil367_09730, A0A4V1D993)
  an S-(2-hydroxyacyl)glutathione + H2O = a 2-hydroxy carboxylate + glutathione + H(+) [RHEA:21864]

Pathway: methylglyoxal degradation (secondary metabolite metabolism) in Hydrocarboniclastica marina.
